L-homocysteine biosynthesis in Desulfoplanes formicivorans

Class: Amino-acid biosynthesis. Proteins placed by automatic annotation (unreviewed entries).

Sub-pathway: L-homocysteine from S-adenosyl-L-homocysteine
Step 1 of 1: adenosylhomocysteinase (EC 3.13.2.1). Genes: ahcY (DPF_2442, A0A194AKZ1)
  S-adenosyl-L-homocysteine + H2O = L-homocysteine + adenosine [RHEA:21708]
